A KEGG organism pathway
Organism: Nilaparvata lugens (brown planthopper) (Eukaryotes > Animals > Insects > other Insecta)
Genes are placed on KEGG's reference pathway by orthology. The organism may not use every step.

Reaction sequence 1
Step 1: [Protein]-L-serine => (Xyl)1 (Ser)1. UDP-D-xylose + [Protein]-L-serine <=> UDP + G00154 (R05925, EC 2.4.2.26). Catalysed by protein xylosyltransferase: 111055444.
Step 2: (Xyl)1 (Ser)1 => (Gal)1 (Xyl)1 (Ser)1. UDP-D-galactose + G00154 <=> UDP + G00155 (R05926, EC 2.4.1.133). Catalysed by xylosylprotein 4-beta-galactosyltransferase: beta4GalT7 (111051545).
Step 3: (Gal)1 (Xyl)1 (Ser)1 => (Gal)2 (Xyl)1 (Ser)1. UDP-D-galactose + G00155 <=> UDP + G00156 (R05927, EC 2.4.1.134). Catalysed by galactosylxylosylprotein 3-beta-galactosyltransferase: 111047956.
Step 4: (Gal)2 (Xyl)1 (Ser)1 => (Gal)2 (GlcA)1 (Xyl)1 (Ser)1. UDP-D-glucuronate + G00156 <=> UDP + G00157 (R05928, EC 2.4.1.135). Catalysed by galactosylgalactosylxylosylprotein 3-beta-glucuronosyltransferase 3: 111056175.

Reaction sequence 2
Step 1: (Gal)2 (GlcA)1 (Xyl)1 (Ser)1 => (Gal)2 (GlcA)1 (GlcNAc)1 (Xyl)1 (Ser)1. UDP-N-acetyl-D-glucosamine + G00157 <=> UDP + G00162 (R05930, EC 2.4.1.223). Catalysed by alpha-1,4-N-acetylglucosaminyltransferase EXTL3: botv (111049614).
Step 2: (Gal)2 (GlcA)1 (GlcNAc)1 (Xyl)1 (Ser)1 => (Gal)2 (GlcA)2 (GlcNAc)1 (Xyl)1 (Ser)1. UDP-D-glucuronate + G00162 <=> UDP + G00163 (R05935, EC 2.4.1.225). Catalysed by glucuronyl/N-acetylglucosaminyl transferase EXT1: ttv (111055975); glucuronyl/N-acetylglucosaminyl transferase EXT2: sotv (111056777).
Step 3: (Gal)2 (GlcA)2 (GlcNAc)1 (Xyl)1 (Ser)1 => (Gal)2 (GlcA)2 (GlcNAc)2 (Xyl)1 (Ser)1. UDP-N-acetyl-D-glucosamine + G00163 <=> UDP + G00164 (R05936, EC 2.4.1.224). Catalysed by alpha-1,4-N-acetylglucosaminyltransferase EXTL3: botv.

Further reactions
  G00164 + UDP-D-glucuronate <=> G00165 + UDP (R10138, EC 2.4.1.225). Catalysed by glucuronyl/N-acetylglucosaminyl transferase EXT1: ttv; glucuronyl/N-acetylglucosaminyl transferase EXT2: sotv.
  G00165 + UDP-N-acetyl-D-glucosamine <=> G13062 + UDP (R10139, EC 2.4.1.224). Catalysed by glucuronyl/N-acetylglucosaminyl transferase EXT1: ttv; glucuronyl/N-acetylglucosaminyl transferase EXT2: sotv.

Other genes on the map
  sfl (111049384): bifunctional heparan sulfate N-deacetylase/N-sulfotransferase [K02577; EC 3.5.1.-, 2.8.2.8]
  Hsepi (111045855): D-glucuronyl C5-epimerase B [K01793; EC 5.1.3.17]
  Hs2st (111043809): heparan sulfate 2-O-sulfotransferase 1 [K02513; EC 2.8.2.-]
  Hs6st (111047724): heparan-sulfate 6-O-sulfotransferase 1 [K02514; EC 2.8.2.-]
  Hs3st-B (111061596): heparan sulfate glucosamine 3-O-sulfotransferase 6 [K07809; EC 2.8.2.30]
  Hs3st-A (120353263): heparan sulfate glucosamine 3-O-sulfotransferase 1 isoform X1 [K08104; EC 2.8.2.23]

Name of this pathway: Glycosaminoglycan biosynthesis - heparan sulfate / heparin - Nilaparvata lugens (brown planthopper)
KEGG pathway nlu00534
Class: Metabolism > Glycan biosynthesis and metabolism

Modules complete in this genome
  Glycosaminoglycan biosynthesis, linkage tetrasaccharide (M00057)
  Glycosaminoglycan biosynthesis, heparan sulfate backbone (M00059)
